7-cyano-7-deazaguanine biosynthesis in Photorhabdus stackebrandtii

Class: Purine metabolism. Proteins placed by automatic annotation (unreviewed entries).

Member: 6-carboxytetrahydropterin synthase (EC 4.1.2.50). Genes: queD (C5470_16895, A0A7X5TNA1)
  7,8-dihydroneopterin 3'-triphosphate + H2O = 6-carboxy-5,6,7,8-tetrahydropterin + triphosphate + acetaldehyde + 2 H(+) [RHEA:27966]
Member: 7-carboxy-7-deazaguanine synthase (EC 4.3.99.3). Genes: queE (C5470_16900, A0A7X5TMP6)
  6-carboxy-5,6,7,8-tetrahydropterin + H(+) = 7-carboxy-7-carbaguanine + NH4(+) [RHEA:27974]
Member: 7-cyano-7-deazaguanine synthase (EC 6.3.4.20). Genes: queC (C5470_12270, A0A7X5TMK7)
  7-carboxy-7-carbaguanine + NH4(+) + 2 ATP = 7-cyano-7-carbaguanine + 2 AMP + 2 diphosphate + 2 H(+) [RHEA:27982]
